Type III secretion system in Austwickia chelonae LK16-18

Genome GCF_003391095.1 (Actinomycetota); 4 of 37 orthologous groups present.

- MltE, Lytic murein transglycosylase or regulatory protein (may contain LysM/invasin domain), includes type III secretion system proteins IagB/IpgF/YsaH (COG0741): DX923_RS05725 (WP_162872804.1, 437 aa), DX923_RS11560 (WP_205413030.1, 388 aa)
- SctL, Flagellar biosynthesis/Type III secretion system stator protein FliH/YscL/OrgB/HrpE, SctL family (COG1317): DX923_RS11575 (WP_162872926.1, 240 aa)
- SctN, Flagellar biosynthesis/Type III secretion system ATPase FliI/YscN/InvC/EscN, SctN family (COG1157): DX923_RS11570 (WP_162872925.1, 432 aa)
- SctQ, Flagellar biosynthesis/Type III secretion system protein FliN/YscQ/SpaO/HrcQ, SctQ family (COG1886): DX923_RS11490 (WP_116115049.1, 348 aa)
Not found in this genome: FlgN (COG3418), LcrH (COG6021), LcrQ (COG6030), SctA (COG6009), SctB (COG6010), SctD (COG6011), SctE (COG5613), SctF (COG6012), SctG (COG3126), SctI (COG6013), SctJ (COG4669), SctK (COG6014), SctO (COG6015), SctP (COG6016), SctR (COG4790), SctS (COG4794), SctT (COG4791), SctU (COG4792), SctV (COG4789), SctW (COG6017), SycN (COG6023), TyeA (COG6024), YlqH (COG2257), YopE (COG6025), YopH (COG5599), YopM (COG4886), YopP (COG6026), YopR (COG6028), YopT (COG6029), YscB (COG6020), YscE (COG6019), YscG (COG6018), YscX (COG6022)
